Organism: Tepidanaerobacter acetatoxydans Re1. Proteins placed by automatic annotation (unreviewed entries).

Sub-pathway: FAD from FMN
Step 1 of 1: FAD synthase (EC 2.7.7.2); riboflavin kinase (EC 2.7.1.26). Genes: TEPIRE1_1385 (F4LU90)
  FMN + ATP + H(+) = FAD + diphosphate [RHEA:17237]
  riboflavin + ATP = FMN + ADP + H(+) [RHEA:14357]

Pathway: FAD biosynthesis (cofactor biosynthesis) in Tepidanaerobacter acetatoxydans Re1.
